Organism: Halarcobacter mediterraneus. Proteins placed by automatic annotation (unreviewed entries).

Sub-pathway: UMP from uracil
Step 1 of 1: uracil phosphoribosyltransferase (EC 2.4.2.9). Genes: upp (CP965_00420, A0A4V1M1I0)
  UMP + diphosphate = 5-phospho-alpha-D-ribose 1-diphosphate + uracil [RHEA:13017]

Pathway: UMP biosynthesis via salvage pathway (pyrimidine metabolism) in Halarcobacter mediterraneus.
